# Cell cycle organisation > mitosis and meiosis > sister chromatid separation > spindle assembly checkpoint machinery > checkpoint protein (BUB3)

Organism: Musa acuminata
Source: MapMan bin assignment (PLAZA 5.0)

Genes assigned to this bin (2):
- Ma09_g09100
- Ma04_g10920

Identifier: 13.3.4.5.2
Parent bin: Cell cycle organisation > mitosis and meiosis > sister chromatid separation > spindle assembly checkpoint machinery
